Pathway: Viral life cycle - HIV-1 - Acinetobacter equi
KEGG pathway aei03250
Organism: Acinetobacter equi (Prokaryotes > Bacteria > other Gammaproteobacteria > Acinetobacter)
Derived from the reference map by orthology, which does not show that the pathway is active here.
Only part of this genome's gene assignments is listed here.
Class: Genetic Information Processing > Information processing in viruses

Genes:
AOY20_04125: peptidylprolyl isomerase [K03767; EC 5.2.1.8]
